Inflammatory bowel disease - Castor canadensis (American beaver)
KEGG pathway ccan05321
Organism: Castor canadensis (American beaver) (Eukaryotes > Animals > Mammals > Rodents)
The steps and any description are KEGG's general ones. This genome's genes are matched to them by orthology.
Class: Human Diseases > Immune disease

Interactions and regulation (reference wiring, genes placed by orthology)
Tlr5 activates Nfkb1/Rela.
Nfkb1/Rela induces expression of Tnf.
Tlr2 activates Nfkb1/Rela.
Tlr4 activates Nfkb1/Rela.
Ifng activates Ifngr1/Ifngr2.
Ifngr1/Ifngr2 activates Stat1/109679865 [STAT1].
Stat1/109679865 [STAT1] induces expression of Tbx21.
Tbx21 inhibits and induces expression of Il4 and Il5.
Tbx21 induces expression of Il12rb2.
Il12rb2 activates Stat4.
Il12rb2 indirectly induces expression of Il18r1/Il18rap.
Stat4 induces expression of Il2.
Il18r1/Il18rap indirectly activates Jun and Nfkb1/Rela.
Jun induces expression of Ifng.
Nfkb1/Rela induces expression of Ifng.
Il18 activates Il18r1/Il18rap.
Nfkb1/Rela induces expression of Il12a/Il12b.
Il12a/Il12b activates Il12rb2 and Il12rb1.
Il12rb1 activates Stat4.
Il12rb1 indirectly induces expression of Il18r1/Il18rap.
Tgfb1/Tgfb2/Tgfb3 indirectly activates Smad2/Smad3.
Il6 indirectly activates Stat3.
Stat3 induces expression of Il21.
Il21 activates Il21r.
Il21r activates Stat3.
Stat3 indirectly activates Il23r.
Il23r activates Stat3.
Stat3 induces expression of Rorc and Rora.
Rora induces expression of Il17a/Il17f and Il22.
Rorc induces expression of Il17a/Il17f and Il22.
Foxp3 inhibits Rorc.
Il23a activates Il23r and Il12rb1.
Il12rb1 activates Stat3.
Il4 activates Il4r and Il2rg.
Il2rg activates Stat6.
Stat6 induces expression of Gata3 and Il10.
Gata3 indirectly induces expression of Il4.
Gata3 induces expression of Il5 and Il13.
Gata3 indirectly inhibits Ifng.
Il4r activates Stat6.
Maf induces expression of Il4.
Nfatc1 induces expression of Il4.
Tgfb1/Tgfb2/Tgfb3 indirectly activates Foxp3.

Genes
Nfkb1 (109682963): nuclear factor NF-kappa-B p105 subunit [K02580]
Tnf (109690391): tumor necrosis factor isoform X1 [K03156]
Il1a (109702296): interleukin-1 alpha [K04383]
Nfatc1 (109686431): nuclear factor of activated T-cells, cytoplasmic 1 isoform X1 [K04446]
Jun (109700777): transcription factor AP-1 [K04448]
Smad2 (109700302): mothers against decapentaplegic homolog 2 [K04500]
Il1b (109701168): interleukin-1 beta isoform X1 [K04519]
Ifng (109676142): interferon gamma [K04687]
Stat3 (109687324): signal transducer and activator of transcription 3 isoform X1 [K04692]
Rela (109687142): transcription factor p65 isoform X1 [K04735]
Il12rb1 (109699530): LOW QUALITY PROTEIN: interleukin-12 receptor subunit beta-1 [K05063]
Il12rb2 (109698313): interleukin-12 receptor subunit beta-2 [K05064]
Il23r (109698315): interleukin-23 receptor [K05065]
Il2rg (109673990): cytokine receptor common subunit gamma [K05070]
Il4r (109698033): interleukin-4 receptor subunit alpha [K05071]
Il21r (109698035): interleukin-21 receptor [K05075]
Ifngr1 (109697033): LOW QUALITY PROTEIN: interferon gamma receptor 1 [K05132]
Ifngr2 (109686803): interferon gamma receptor 2 [K05133]
Il18r1 (109682272): interleukin-18 receptor 1 [K05173]
Il18rap (109682263): interleukin-18 receptor accessory protein [K05174]
Il6 (109679557): interleukin-6 [K05405]
Il12a (109692199): interleukin-12 subunit alpha [K05406]
Il12b (109677112): interleukin-12 subunit beta [K05425]
Il23a (109686122): interleukin-23 subunit alpha [K05426]
Il5 (109694178): interleukin-5 [K05428]
Il2 (109691916): interleukin-2 [K05429]
Il4 (109694185): interleukin-4 [K05430]
Il21 (109692012): interleukin-21 [K05434]
Il13 (109694188): interleukin-13 [K05435]
Il10 (109688365): interleukin-10 [K05443]
Il22 (109676143): interleukin-22 [K05445]
Il18 (109699439): interleukin-18 isoform X1 [K05482]
Il17a (109679712): interleukin-17A [K05489]
Il17f (109679710): interleukin-17F [K05494]
109674664: MHC class II antigen [K06752]
109674665: MHC class II antigen [K06752]
109674702: MHC class II antigen [K06752]
109674703: MHC class II antigen [K06752]
109685982: MHC class II antigen [K06752]
109686673: MHC class II antigen [K06752]
109686675: MHC class II antigen [K06752]
109686676: MHC class II antigen [K06752]
109686704: MHC class II antigen [K06752]
109686705: MHC class II antigen [K06752]
109695178: MHC class II antigen [K06752]
109695186: MHC class II antigen [K06752]
109695196: MHC class II antigen [K06752]
Rora (109689822): RAR-related orphan receptor alpha [K08532]
Rorc (109696695): RAR-related orphan receptor gamma [K08534]
Maf (109685568): transcription factor Maf [K09035]
Tlr2 (109701180): toll-like receptor 2 [K10159]
Tlr4 (109700701): toll-like receptor 4 isoform X1 [K10160]
Foxp3 (109697194): forkhead box P3 [K10163]
Nod2 (109701706): nucleotide-binding oligomerization domain-containing protein 2 [K10165]
Tbx21 (109678292): T-box protein 21 [K10166]
Tlr5 (109692857): toll-like receptor 5 [K10168]
109679865: LOW QUALITY PROTEIN: signal transducer and activator of transcription 1-alpha/beta-like [K11220]
Stat1 (109682738): signal transducer and activator of transcription 1-alpha/beta [K11220]
Stat4 (109682739): signal transducer and activator of transcription 4 isoform X1 [K11222]
Stat6 (109686109): signal transducer and activator of transcription 6 isoform X1 [K11225]
Tgfb1 (109685632): transforming growth factor beta-1 [K13375]
Tgfb2 (109698650): transforming growth factor beta-2 isoform X1 [K13376]
Tgfb3 (109686152): transforming growth factor beta-3 [K13377]
Gata3 (109692256): GATA-binding protein 3 [K17895]
Smad3 (109701514): mothers against decapentaplegic homolog 3 isoform X1 [K23605]
